L-phenylalanine biosynthesis II in Roseitalea porphyridii
Subsystem of Roseitalea-porphyridii (paromita98/RECONSTRUCTION-OF-GENOME-SCALE-METABOLIC-MODEL), a genome-scale metabolic model of Roseitalea porphyridii. It holds 5 reactions and 5 genes.

- H+ + Pretyrosine → H2O + CO2 + L-Phenylalanine in the cytosol. L-arogenate hydro-lyase (decarboxylating; L-phenylalanine-forming) (EC 4.2.1.51), encoded by NZ_CP036532_1_723939_724778.
- Chorismate → Prephenate in the cytosol. Chorismate pyruvatemutase (EC 5.4.99.5), encoded by NZ_CP036532_1_2201516_2200203.
- H+ + Prephenate → H2O + CO2 + Phenylpyruvate in the cytosol. prephenate hydro-lyase (decarboxylating; phenylpyruvate-forming) (EC 4.2.1.51), encoded by NZ_CP036532_1_723939_724778.
- Oxaloacetate + Pretyrosine ⇌ L-Aspartate + Prephenate in the cytosol. L-arogenate:2-oxoglutarate aminotransferase (EC 2.6.1.78), encoded by NZ_CP036532_1_2778055_2776880 or NZ_CP036532_1_3059305_3058169.
- 2-Oxoglutarate + Pretyrosine ⇌ L-Glutamate + Prephenate in the cytosol. L-arogenate:2-oxoglutarate aminotransferase (EC 2.6.1.79), encoded by NZ_CP036532_1_2778055_2776880 or NZ_CP036532_1_3059299_3058163.

Genes: NZ_CP036532_1_723939_724778, NZ_CP036532_1_2201516_2200203, NZ_CP036532_1_2778055_2776880, NZ_CP036532_1_3059305_3058169, NZ_CP036532_1_3059299_3058163